Lipoprotein biosynthesis (diacylglyceryl transfer) in Winogradskyella eximia

Class: Protein modification. Proteins placed by automatic annotation (unreviewed entries).

Member: phosphatidylglycerol--prolipoprotein diacylglyceryl transferase (EC 2.5.1.145). Genes: lgt (DFQ10_1095, A0A3D9GYS3)
  L-cysteinyl-[prolipoprotein] + a 1,2-diacyl-sn-glycero-3-phospho-(1'-sn-glycerol) = an S-1,2-diacyl-sn-glyceryl-L-cysteinyl-[prolipoprotein] + sn-glycerol 1-phosphate + H(+) [RHEA:56712]
